Organism: Amycolatopsis rifamycinica. Proteins placed by automatic annotation (unreviewed entries).

Sub-pathway: 7,8-diaminononanoate from 8-amino-7-oxononanoate (SAM route)
Step 1 of 1: adenosylmethionine--8-amino-7-oxononanoate transaminase (EC 2.6.1.62). Genes: bioA (DV20_17965, A0A066U092)
  (8S)-8-amino-7-oxononanoate + S-adenosyl-L-methionine = S-adenosyl-4-methylsulfanyl-2-oxobutanoate + (7R,8S)-7,8-diammoniononanoate [RHEA:16861]

Sub-pathway: biotin from 7,8-diaminononanoate
Step 1 of 2: dethiobiotin synthase (EC 6.3.3.3). Genes: bioD (DV20_17985, A0A066U198)
  (7R,8S)-7,8-diammoniononanoate + CO2 + ATP = (4R,5S)-dethiobiotin + ADP + phosphate + 3 H(+) [RHEA:15805]

Pathway: biotin biosynthesis (cofactor biosynthesis) in Amycolatopsis rifamycinica.
